AGORA2 Streptococcus salivarius DSM 20560: Propanoate metabolism
Organism: Streptococcus salivarius DSM 20560
3 reactions and 3 genes.

reaction | equation | compartment | EC | gene rule | PMID
2-Oxobutanoate formate lyase | 2-Oxobutanoate + CoA -> Formate + Propanoyl-CoA | cytosol | 2.3.1.54 | BUB10_RS03570 | -
Phosphate acetyltransferase | phosphate + Propanoyl-CoA -> CoA + Propanoyl phosphate | cytosol | 2.3.1.8 | BUB10_RS04615 | -
Propionate kinase | ADP + Propanoyl phosphate <-> ATP + Propionate | cytosol | 2.7.2.1 | BUB10_RS07205 | -